Organism: Lonepinella koalarum. Proteins placed by automatic annotation (unreviewed entries).

Member: phosphatidylglycerol--prolipoprotein diacylglyceryl transferase (EC 2.5.1.145). Genes: lgt (EV692_1477, A0A4R1KWC3)
  L-cysteinyl-[prolipoprotein] + a 1,2-diacyl-sn-glycero-3-phospho-(1'-sn-glycerol) = an S-1,2-diacyl-sn-glyceryl-L-cysteinyl-[prolipoprotein] + sn-glycerol 1-phosphate + H(+) [RHEA:56712]

Pathway: lipoprotein biosynthesis (diacylglyceryl transfer) (protein modification) in Lonepinella koalarum.
